Organism: Verruconis gallopava. Proteins placed by automatic annotation (unreviewed entries).

Sub-pathway: (R)-lactate from methylglyoxal
Step 1 of 2: lactoylglutathione lyase (EC 4.4.1.5). Genes: PV09_04603 (A0A0D2ACX5)
  (R)-S-lactoylglutathione = methylglyoxal + glutathione [RHEA:19069]
Step 2 of 2: hydroxyacylglutathione hydrolase (EC 3.1.2.6). Genes: PV09_08866 (A0A0D1XB38)
  an S-(2-hydroxyacyl)glutathione + H2O = a 2-hydroxy carboxylate + glutathione + H(+) [RHEA:21864]

Pathway: methylglyoxal degradation (secondary metabolite metabolism) in Verruconis gallopava.
